Organism: Chionis minor. Proteins placed by automatic annotation (unreviewed entries).

Sub-pathway: FMN from riboflavin (ATP route)
Step 1 of 1: riboflavin kinase (EC 2.7.1.26). Genes: Rfk_0 (CHIMIN_R04558, A0A7K7F5W6)
  riboflavin + ATP = FMN + ADP + H(+) [RHEA:14357]

Not placed at a step:
Other members. Genes: Rfk_1 (CHIMIN_R11755, A0A7K7FVC0)

Pathway: FMN biosynthesis (cofactor biosynthesis) in Chionis minor.
